Organism: Oropetium thomaeum
Source: MapMan bin assignment (PLAZA 5.0)

Genes assigned to this bin (1):
- Ot_Chr6_g02071

MapMan bin: Nucleotide metabolism > pyrimidines > de novo biosynthesis > dihydroorotate dehydrogenase
Identifier: 6.2.1.4
Parent bin: Nucleotide metabolism > pyrimidines > de novo biosynthesis
